Coenzyme A biosynthesis in Vagococcus acidifermentans

Class: Cofactor biosynthesis. Proteins placed by automatic annotation (unreviewed entries).

Sub-pathway: CoA from (R)-pantothenate
Step 1 of 5: pantothenate kinase (EC 2.7.1.33). Genes: coaA (CBF27_11965, A0A430APG2)
  (R)-pantothenate + ATP = (R)-4'-phosphopantothenate + ADP + H(+) [RHEA:16373]
Step 4 of 5: pantetheine-phosphate adenylyltransferase (EC 2.7.7.3). Genes: coaD (CBF27_02265, A0A430B0C6)
  (R)-4'-phosphopantetheine + ATP + H(+) = 3'-dephospho-CoA + diphosphate [RHEA:19801]
Step 5 of 5: dephospho-CoA kinase (EC 2.7.1.24). Genes: coaE (CBF27_11460, A0A430AP11)
  3'-dephospho-CoA + ATP = ADP + CoA + H(+) [RHEA:18245]
